A KEGG organism pathway
Organism: Pampinifervens florentissimum (Prokaryotes > Bacteria > Aquificota > Pampinifervens)
Derived from the reference map by orthology, which does not show that the pathway is active here.
Only part of this genome's gene assignments is listed here.

Reaction sequence 1
(1) Pyruvate => (S)-2-Acetolactate. (S)-2-Acetolactate + CO2 <=> 2 Pyruvate (R00226, EC 2.2.1.6). Catalysed by acetolactate synthase I/III small subunit: ilvN (G3M65_08570).
(2) (S)-2-Acetolactate <=> 3-Hydroxy-3-methyl-2-oxobutanoic acid (R05071, EC 1.1.1.86). Catalysed by ketol-acid reductoisomerase: ilvC (G3M65_09955).
(3) 3-Hydroxy-3-methyl-2-oxobutanoic acid <=> (R)-2,3-Dihydroxy-3-methylbutanoate. (R)-2,3-Dihydroxy-3-methylbutanoate + NADP+ <=> 3-Hydroxy-3-methyl-2-oxobutanoic acid + NADPH + H+ (R04440, EC 1.1.1.86). Catalysed by ketol-acid reductoisomerase: ilvC.
- Alternative to steps 2-3: (S)-2-Acetolactate => (R)-2,3-Dihydroxy-3-methylbutanoate. (R)-2,3-Dihydroxy-3-methylbutanoate + NADP+ <=> (S)-2-Acetolactate + NADPH + H+ (R04439, EC 1.1.1.86). Catalysed by ketol-acid reductoisomerase: ilvC.
(4) (R)-2,3-Dihydroxy-3-methylbutanoate => 3-Methyl-2-oxobutanoic acid. (R)-2,3-Dihydroxy-3-methylbutanoate <=> 3-Methyl-2-oxobutanoic acid + H2O (R04441, EC 4.2.1.9). Catalysed by dihydroxy-acid dehydratase: ilvD (G3M65_09385).
(5) 3-Methyl-2-oxobutanoic acid => L-Valine. L-Valine + 2-Oxoglutarate <=> 3-Methyl-2-oxobutanoic acid + L-Glutamate (R01214, EC 2.6.1.42). Catalysed by branched-chain amino acid aminotransferase: ilvE (G3M65_02770).
(6) New starting compound: 2-Oxobutanoate => (S)-2-Aceto-2-hydroxybutanoate. Pyruvate + 2-Oxobutanoate <=> (S)-2-Aceto-2-hydroxybutanoate + CO2 (R08648, EC 2.2.1.6). Catalysed by acetolactate synthase I/III small subunit: ilvN.
(7) (S)-2-Aceto-2-hydroxybutanoate <=> (R)-3-Hydroxy-3-methyl-2-oxopentanoate (R05069, EC 1.1.1.86). Catalysed by ketol-acid reductoisomerase: ilvC.
(8) (R)-3-Hydroxy-3-methyl-2-oxopentanoate <=> (R)-2,3-Dihydroxy-3-methylpentanoate. (R)-2,3-Dihydroxy-3-methylpentanoate + NADP+ <=> (R)-3-Hydroxy-3-methyl-2-oxopentanoate + NADPH + H+ (R05068, EC 1.1.1.86). Catalysed by ketol-acid reductoisomerase: ilvC.
(9) (R)-2,3-Dihydroxy-3-methylpentanoate => (S)-3-Methyl-2-oxopentanoic acid. (R)-2,3-Dihydroxy-3-methylpentanoate <=> (S)-3-Methyl-2-oxopentanoic acid + H2O (R05070, EC 4.2.1.9). Catalysed by dihydroxy-acid dehydratase: ilvD.
(10) (S)-3-Methyl-2-oxopentanoic acid => L-Isoleucine. L-Isoleucine + 2-Oxoglutarate <=> (S)-3-Methyl-2-oxopentanoic acid + L-Glutamate (R02199, EC 2.6.1.42). Catalysed by branched-chain amino acid aminotransferase: ilvE.

Reaction sequence 2
(1) 3-Methyl-2-oxobutanoic acid + Acetyl-CoA => alpha-Isopropylmalate. alpha-Isopropylmalate + CoA <=> Acetyl-CoA + 3-Methyl-2-oxobutanoic acid + H2O (R01213, EC 2.3.3.13). Catalysed by 2-isopropylmalate synthase: cimA (G3M65_00900), leuA (G3M65_08265).
(2) alpha-Isopropylmalate <=> (2R,3S)-3-Isopropylmalate. alpha-Isopropylmalate <=> 2-Isopropylmaleate + H2O (R03968, EC 4.2.1.33). Catalysed by 3-isopropylmalate/(R)-2-methylmalate dehydratase large subunit: leuC (G3M65_02730); 3-isopropylmalate/(R)-2-methylmalate dehydratase small subunit: leuD (G3M65_06710). Then: (2R,3S)-3-Isopropylmalate <=> 2-Isopropylmaleate + H2O (R04001, EC 4.2.1.33). Catalysed by 3-isopropylmalate/(R)-2-methylmalate dehydratase large subunit: leuC; 3-isopropylmalate/(R)-2-methylmalate dehydratase small subunit: leuD.
(3) (2R,3S)-3-Isopropylmalate => 4-Methyl-2-oxopentanoate. (2R,3S)-3-Isopropylmalate + NAD+ <=> (2S)-2-Isopropyl-3-oxosuccinate + NADH + H+ (R04426, EC 1.1.1.85). Catalysed by 3-isopropylmalate dehydrogenase: leuB (G3M65_03795). Then: 4-Methyl-2-oxopentanoate + CO2 <=> (2S)-2-Isopropyl-3-oxosuccinate (R01652). Non-enzymatic.

Reaction sequence 3 (genes listed for only part of it)
(1) Pyruvate => (R)-2-Methylmalate. Reaction R07399.
(2) (R)-2-Methylmalate => 2-Methylmaleate. (R)-2-Methylmalate <=> 2-Methylmaleate + H2O (R03896, EC 4.2.1.35). Catalysed by 3-isopropylmalate/(R)-2-methylmalate dehydratase large subunit: leuC; 3-isopropylmalate/(R)-2-methylmalate dehydratase small subunit: leuD.
(3) 2-Methylmaleate => D-erythro-3-Methylmalate. 2-Methylmaleate + H2O <=> D-erythro-3-Methylmalate (R03898, EC 4.2.1.35). Catalysed by 3-isopropylmalate/(R)-2-methylmalate dehydratase large subunit: leuC; 3-isopropylmalate/(R)-2-methylmalate dehydratase small subunit: leuD.
(4) D-erythro-3-Methylmalate => 2-Oxobutanoate. 2-Oxobutanoate + CO2 + NADH + H+ <=> D-erythro-3-Methylmalate + NAD+ (R00994, EC 1.1.1.85). Catalysed by 3-isopropylmalate dehydrogenase: leuB.

Further reactions
- L-Leucine <=> 4-Methyl-2-oxopentanoate. L-Leucine + 2-Oxoglutarate <=> 4-Methyl-2-oxopentanoate + L-Glutamate (R01090, EC 2.6.1.42). Catalysed by branched-chain amino acid aminotransferase: ilvE.

The pathway described above: Valine, leucine and isoleucine biosynthesis - Pampinifervens florentissimum
KEGG pathway pflo00290
Class: Metabolism > Amino acid metabolism

Modules complete in this genome
- Valine/isoleucine biosynthesis, pyruvate => valine / 2-oxobutanoate => isoleucine (M00019)
- Leucine biosynthesis, 2-oxoisovalerate => 2-oxoisocaproate (M00432)
